Pathway: Phenylalanine, tyrosine and tryptophan biosynthesis - Aneurinibacillus uraniidurans
KEGG pathway aud00400
Organism: Aneurinibacillus uraniidurans (Prokaryotes > Bacteria > Bacilli > Aneurinibacillus)
The steps and any description are KEGG's general ones. This genome's genes are matched to them by orthology.
Only part of this genome's gene assignments is listed here.
Class: Metabolism > Amino acid metabolism

Shikimate pathway, phosphoenolpyruvate + erythrose-4P => chorismate (module M00022, complete in this genome)
1) Phosphoenolpyruvate + D-Erythrose 4-phosphate => 2-Dehydro-3-deoxy-D-arabino-heptonate 7-phosphate. Phosphoenolpyruvate + D-Erythrose 4-phosphate + H2O <=> 2-Dehydro-3-deoxy-D-arabino-heptonate 7-phosphate + Orthophosphate (R01826, EC 2.5.1.54). Catalysed by 3-deoxy-7-phosphoheptulonate synthase / chorismate mutase: PO771_14520.
2) 2-Dehydro-3-deoxy-D-arabino-heptonate 7-phosphate => 3-Dehydroquinate. 2-Dehydro-3-deoxy-D-arabino-heptonate 7-phosphate <=> 3-Dehydroquinate + Orthophosphate (R03083, EC 4.2.3.4). Catalysed by 3-dehydroquinate synthase: aroB (PO771_12595).
3) 3-Dehydroquinate <=> 3-Dehydroshikimate. 3-Dehydroquinate <=> 3-Dehydroshikimate + H2O (R03084, EC 4.2.1.10). Catalysed by 3-dehydroquinate dehydratase II: aroQ (PO771_05840).
4) 3-Dehydroshikimate <=> Shikimate. Shikimate + NADP+ <=> 3-Dehydroshikimate + NADPH + H+ (R02413, EC 1.1.1.25). Catalysed by shikimate dehydrogenase: aroE (PO771_04665).
5) Shikimate => Shikimate 3-phosphate. Reaction R02412.
6) Shikimate 3-phosphate <=> 5-O-(1-Carboxyvinyl)-3-phosphoshikimate. Phosphoenolpyruvate + Shikimate 3-phosphate <=> Orthophosphate + 5-O-(1-Carboxyvinyl)-3-phosphoshikimate (R03460, EC 2.5.1.19). Catalysed by 3-phosphoshikimate 1-carboxyvinyltransferase: aroA (PO771_12545).
7) 5-O-(1-Carboxyvinyl)-3-phosphoshikimate => Chorismate. 5-O-(1-Carboxyvinyl)-3-phosphoshikimate <=> Chorismate + Orthophosphate (R01714, EC 4.2.3.5). Catalysed by chorismate synthase: aroC (PO771_12600).

Phenylalanine biosynthesis, chorismate => phenylpyruvate => phenylalanine (module M00024, partly present)
1) Chorismate <=> Prephenate (R01715, EC 5.4.99.5). Catalysed by chorismate mutase: aroH (PO771_12590); 3-deoxy-7-phosphoheptulonate synthase / chorismate mutase: PO771_14520.
2) Prephenate => Phenylpyruvate. Prephenate <=> Phenylpyruvate + H2O + CO2 (R01373, EC 4.2.1.51). Catalysed by prephenate dehydratase: pheA (PO771_04040).
3) Phenylpyruvate <=> L-Phenylalanine. L-Phenylalanine + 2-Oxoglutarate <=> Phenylpyruvate + L-Glutamate (R00694, EC 2.6.1.9). Catalysed by histidinol-phosphate aminotransferase: hisC (PO771_12555).

Further reactions
Chorismate => Anthranilate. Chorismate + Ammonia <=> Anthranilate + Pyruvate + H2O (R00985, EC 4.1.3.27). Catalysed by anthranilate synthase component I: trpE (PO771_12585).
Chorismate => Anthranilate. Chorismate + L-Glutamine <=> Anthranilate + Pyruvate + L-Glutamate (R00986, EC 4.1.3.27). Catalysed by anthranilate synthase component I: trpE.
1-(2-Carboxyphenylamino)-1-deoxy-D-ribulose 5-phosphate <=> Indoleglycerol phosphate. 1-(2-Carboxyphenylamino)-1-deoxy-D-ribulose 5-phosphate <=> Indoleglycerol phosphate + CO2 + H2O (R03508, EC 4.1.1.48). Catalysed by indole-3-glycerol phosphate synthase: trpC (PO771_12575).
Indoleglycerol phosphate <=> L-Tryptophan. L-Serine + Indoleglycerol phosphate <=> L-Tryptophan + D-Glyceraldehyde 3-phosphate + H2O (R02722, EC 4.2.1.20). Catalysed by tryptophan synthase alpha chain: trpA (PO771_12560).
3-(4-Hydroxyphenyl)pyruvate <=> L-Tyrosine. L-Tyrosine + 2-Oxoglutarate <=> 3-(4-Hydroxyphenyl)pyruvate + L-Glutamate (R00734, EC 2.6.1.9). Catalysed by histidinol-phosphate aminotransferase: hisC.
L-Arogenate => L-Phenylalanine. L-Arogenate <=> L-Phenylalanine + H2O + CO2 (R00691, EC 4.2.1.51). Catalysed by prephenate dehydratase: pheA.
Indoleglycerol phosphate <=> Indole. Indoleglycerol phosphate <=> Indole + D-Glyceraldehyde 3-phosphate (R02340, EC 4.2.1.20). Catalysed by tryptophan synthase alpha chain: trpA.
Indole => L-Tryptophan. L-Serine + Indole <=> L-Tryptophan + H2O (R00674, EC 4.2.1.20). Catalysed by tryptophan synthase alpha chain: trpA.

Modules complete in this genome
Shikimate pathway, phosphoenolpyruvate + erythrose-4P => chorismate (M00022)
